# BRK1
Organism: Homo sapiens
Evidence: text mining, prediction, high-throughput screens or automatic expansion of pathway diagrams; not curated as such by hand
Identifier: Q8WUW1
Protein name: Protein BRICK1

Text-mined or predicted regulation:
1. SP1 (Transcription factor Sp1) induces transcription of BRK1 [ExTRI; PMID 24680773]
2. Transcription factors without a cited paper, each regulates transcription of BRK1: E2F1, ETS1, FOS, TFAP2C [PAZAR, DoRothEA confidence D]